Organism: Triticum aestivum
Source: MapMan bin assignment (PLAZA 5.0)

Genes assigned to this bin (37):
- LOC123060851 (dnaJ homolog subfamily B member 4)
- LOC123061777 (chaperone protein dnaJ 10)
- LOC123065635 (chaperone protein dnaJ 10)
- LOC123066950 (dnaJ homolog subfamily B member 1)
- LOC123069439 (dnaJ homolog subfamily B member 4)
- LOC123070437 (chaperone protein dnaJ 10)
- LOC123077939 (dnaJ homolog subfamily B member 4)
- LOC123078876 (chaperone protein dnaJ 10)
- LOC123104216 (chaperone protein dnaJ 10)
- LOC123104892 (dnaJ protein homolog 2)
- LOC123109332 (dnaJ homolog subfamily B member 13)
- LOC123112464 (chaperone protein dnaJ 10)
- LOC123113183 (dnaJ protein homolog 2)
- LOC123113591 (dnaJ protein homolog)
- LOC123121977 (chaperone protein dnaJ 10)
- LOC123122708 (dnaJ protein homolog 2)
- LOC123123119 (dnaJ protein homolog)
- LOC123127949 (chaperone protein dnaJ A6)
- LOC123132004 (dnaJ homolog subfamily B member 1)
- LOC123137681 (chaperone protein dnaJ A6)
- LOC123143135 (chaperone protein dnaJ 10)
- LOC123145046 (chaperone protein dnaJ A6)
- LOC123147207 (dnaJ homolog subfamily B member 4)
- LOC123150887 (chaperone protein dnaJ 10)
- LOC123151357 (chaperone protein dnaJ 10)
- LOC123157272 (chaperone protein dnaJ 10)
- LOC123157479 (chaperone protein dnaJ 10)
- LOC123157938 (dnaJ homolog subfamily B member 4)
- LOC123161765 (uncharacterized LOC123161765)
- LOC123165474 (chaperone protein dnaJ 10)
- LOC123165872 (chaperone protein dnaJ 10)
- LOC123167066 (dnaJ homolog subfamily B member 4)
- LOC123180278 (dnaJ homolog subfamily B member 13)
- LOC123182860 (chaperone protein dnaJ 10)
- LOC123183083 (dnaJ homolog subfamily B member 4)
- LOC123189526 (dnaJ homolog subfamily B member 4)
- LOC780632 (dnaJ protein homolog)

MapMan bin: Protein homeostasis > protein quality control > cytosolic  Hsp70 chaperone system > co-chaperone (Hsp40)
Identifier: 19.1.5.2
Parent bin: Protein homeostasis > protein quality control > cytosolic  Hsp70 chaperone system
